Protein glycosylation in Candidatus Nitrososphaera gargensis Ga9.2

Class: Protein modification. Proteins placed by automatic annotation (unreviewed entries).

Other members. Genes: Ngar_c06000 (K0IFD7)
